One subsystem of EMBL GEMs Sphaerobacter thermophilus DSM 20745, a genome-scale metabolic model of Sphaerobacter thermophilus DSM 20745: 3 reactions and 2 genes.
The model file names no subsystems; reactions are grouped by the subsystem or pathway that their identifiers have in BiGG, VMH, KEGG or MetaCyc, so a group may be only a fragment of its pathway.

1. Pyruvate carboxylase, EC 6.4.1.1
   ATP + Bicarbonate + Pyruvate → ADP + H+ + Oxaloacetate + Phosphate  (cytosol)
   Genes: WP_012870862.1 and WP_012873270.1

2. Pyruvate dehydrogenase (dihydrolipoamide dehydrogenase) reversible, EC 1.8.1.4
   NAD+ + Dihydrolipoamide → H+ + NADH + Lipoamide  (cytosol)

3. Oxoglutarate dehydrogenase (lipoamide), EC 1.2.4.2
   2-Oxoglutarate + H+ + Lipoamide ⇌ CO2 + S Succinyldihydrolipoamide  (cytosol)

Genes: WP_012870862.1, WP_012873270.1

Subsystem: TCA cycle